Organism: Sciurus vulgaris. Proteins placed by automatic annotation (unreviewed entries).

Member: alpha-1,3-mannosyl-glycoprotein 2-beta-N-acetylglucosaminyltransferase (EC 2.4.1.101). Genes: ENSSVLG00005005464.1 (A0A8D2AW36), ENSSVLG00005010536.1 (A0A8D2BE12)
  N(4)-(alpha-D-Man-(1->3)-[alpha-D-Man-(1->3)-[alpha-D-Man-(1->6)]-alpha-D-Man-(1->6)]-beta-D-Man-(1->4)-beta-D-GlcNAc-(1->4)-beta-D-GlcNAc)-L-asparaginyl-[protein] (N-glucan mannose isomer 5A1,2) + UDP-N-acetyl-alpha-D-glucosamine = N(4)-{beta-D-GlcNAc-(1->2)-alpha-D-Man-(1->3)-[alpha-D-Man-(1->3)-[alpha-D-Man-(1->6)]-alpha-D-Man-(1->6)]-beta-D-Man-(1->4)-beta-D-GlcNAc-(1->4)-beta-D-GlcNAc}-L-asparaginyl-[protein] + UDP + H(+) [RHEA:11456]
Member: alpha-1,6-mannosyl-glycoprotein 2-beta-N-acetylglucosaminyltransferase (EC 2.4.1.143). Genes: MGAT2 (A0A8D2B480)
  an N(4)-{beta-D-GlcNAc-(1->2)-alpha-D-Man-(1->3)-[alpha-D-Man-(1->6)]-beta-D-Man-(1->4)-beta-D-GlcNAc-(1->4)-beta-D-GlcNAc}-L-asparaginyl-[protein] + UDP-N-acetyl-alpha-D-glucosamine = N(4)-{beta-D-GlcNAc-(1->2)-alpha-D-Man-(1->3)-[beta-D-GlcNAc-(1->2)-alpha-D-Man-(1->6)]-beta-D-Man-(1->4)-beta-D-GlcNAc-(1->4)-beta-D-GlcNAc}-L-asparaginyl-[protein] + UDP + H(+) [RHEA:12941]
Member: glycoprotein 6-alpha-L-fucosyltransferase (EC 2.4.1.68). Genes: FUT8 (A0A8D2D4S6)
  N(4)-{beta-D-GlcNAc-(1->2)-alpha-D-Man-(1->3)-[beta-D-GlcNAc-(1->2)-alpha-D-Man-(1->6)]-beta-D-Man-(1->4)-beta-D-GlcNAc-(1->4)-beta-D-GlcNAc}-L-asparaginyl-[protein] + GDP-beta-L-fucose = an N(4)-{beta-D-GlcNAc-(1->2)-alpha-D-Man-(1->3)-[beta-D-GlcNAc-(1->2)-alpha-D-Man-(1->6)]-beta-D-Man-(1->4)-beta-D-GlcNAc-(1->4)-[alpha-L-Fuc-(1->6)]-beta-D-GlcNAc}-L-asparaginyl-[protein] + GDP + H(+) [RHEA:12985]
Member: UDP-N-acetylglucosamine--dolichyl-phosphate N-acetylglucosaminephosphotransferase (EC 2.7.8.15). Genes: DPAGT1 (A0A8D2D5J5)
  a di-trans,poly-cis-dolichyl phosphate + UDP-N-acetyl-alpha-D-glucosamine = an N-acetyl-alpha-D-glucosaminyl-diphospho-di-trans,poly-cis-dolichol + UMP [RHEA:13289]
Member: dolichyldiphosphatase (EC 3.6.1.43). Genes: DOLPP1 (A0A8D2DU25)
  a di-trans,poly-cis-dolichyl diphosphate + H2O = a di-trans,poly-cis-dolichyl phosphate + phosphate + H(+) [RHEA:14385]
Member: xylosylprotein 4-beta-galactosyltransferase (EC 2.4.1.133). Genes: B4GALT7 (A0A8D2B765)
  3-O-(beta-D-xylosyl)-L-seryl-[protein] + UDP-alpha-D-galactose = 3-O-(beta-D-galactosyl-(1->4)-beta-D-xylosyl)-L-seryl-[protein] + UDP + H(+) [RHEA:15297]
Member: N-acetylgalactosaminide beta-1,3-galactosyltransferase (EC 2.4.1.122). Genes: ENSSVLG00005005474.1 (A0A8D2ATU4), ENSSVLG00005016380.1 (A0A8D2D860)
  an N-acetyl-alpha-D-galactosaminyl derivative + UDP-alpha-D-galactose = a beta-D-galactosyl-(1->3)-N-acetyl-alpha-D-galactosaminyl derivative + UDP + H(+) [RHEA:15621]
  a 3-O-[N-acetyl-alpha-D-galactosaminyl]-L-seryl-[protein] + UDP-alpha-D-galactose = a 3-O-[beta-D-galactosyl-(1->3)-N-acetyl-alpha-D-galactosaminyl]-L-seryl-[protein] + UDP + H(+) [RHEA:56200]
  a 3-O-[N-acetyl-alpha-D-galactosaminyl]-L-threonyl-[protein] + UDP-alpha-D-galactose = a 3-O-[beta-D-galactosyl-(1->3)-N-acetyl-alpha-D-galactosaminyl]-L-threonyl-[protein] + UDP + H(+) [RHEA:56196]
Member: alpha-1,6-mannosyl-glycoprotein 6-beta-N-acetylglucosaminyltransferase (EC 2.4.1.155). Genes: MGAT5 (A0A8D2AI79), MGAT5B (A0A8D2DRB2)
  N(4)-{beta-D-GlcNAc-(1->2)-[beta-D-GlcNAc-(1->4)]-alpha-D-Man-(1->3)-[beta-D-GlcNAc-(1->2)-alpha-D-Man-(1->6)]-beta-D-Man-(1->4)-beta-D-GlcNAc-(1->4)-beta-D-GlcNAc}-L-asparaginyl-[protein] + UDP-N-acetyl-alpha-D-glucosamine = N(4)-{beta-D-GlcNAc-(1->2)-[beta-D-GlcNAc-(1->4)]-alpha-D-Man-(1->3)-[beta-D-GlcNAc-(1->2)-[beta-D-GlcNAc-(1->6)]-alpha-D-Man-(1->6)]-beta-D-Man-(1->4)-beta-D-GlcNAc-(1->4)-beta-D-GlcNAc}-L-asparaginyl-[protein] + UDP + H(+) [RHEA:16921]
Member: dolichyl-phosphate-mannose--protein mannosyltransferase (EC 2.4.1.109). Genes: POMT1 (A0A8D2D7Y2)
  a di-trans,poly-cis-dolichyl beta-D-mannosyl phosphate + L-seryl-[protein] = 3-O-(alpha-D-mannosyl)-L-seryl-[protein] + a di-trans,poly-cis-dolichyl phosphate + H(+) [RHEA:17377]
  a di-trans,poly-cis-dolichyl beta-D-mannosyl phosphate + L-threonyl-[protein] = 3-O-(alpha-D-mannosyl)-L-threonyl-[protein] + a di-trans,poly-cis-dolichyl phosphate + H(+) [RHEA:53396]
Member: N-acetyllactosamine synthase (EC 2.4.1.90). Genes: B4GALT4 (A0A8D2CTW8), B4GALT1 (A0A8D2D8C2), B4GALT2 (A0A8D2D977)
  N-acetyl-D-glucosamine + UDP-alpha-D-galactose = beta-D-galactosyl-(1->4)-N-acetyl-D-glucosamine + UDP + H(+) [RHEA:17745]
Member: N-acetyllactosamine synthase (EC 2.4.1.90); neolactotriaosylceramide beta-1,4-galactosyltransferase (EC 2.4.1.275); beta-N-acetylglucosaminylglycopeptide beta-1,4-galactosyltransferase (EC 2.4.1.38). Genes: B4GALT3 (A0A8D2JG74)
  N-acetyl-D-glucosamine + UDP-alpha-D-galactose = beta-D-galactosyl-(1->4)-N-acetyl-D-glucosamine + UDP + H(+) [RHEA:17745]
  a beta-D-GlcNAc-(1->3)-beta-D-Gal-(1->4)-beta-D-Glc-(1<->1)-Cer(d18:1(4E)) + UDP-alpha-D-galactose = a neolactoside nLc4Cer(d18:1(4E)) + UDP + H(+) [RHEA:31499]
  an N-acetyl-beta-D-glucosaminyl derivative + UDP-alpha-D-galactose = a beta-D-galactosyl-(1->4)-N-acetyl-beta-D-glucosaminyl derivative + UDP + H(+) [RHEA:22932]
  a beta-D-glucosylceramide + UDP-alpha-D-galactose = a beta-D-galactosyl-(1->4)-beta-D-glucosyl-(1<->1)-ceramide + UDP + H(+) [RHEA:62552]
  a neolactoside IV(3)-beta-GlcNAc-nLc4Cer + UDP-alpha-D-galactose = a neolactoside nLc6Cer + UDP + H(+) [RHEA:62548]
Member: N-acetylglucosaminyl-proteoglycan 4-beta-glucuronosyltransferase (EC 2.4.1.225). Genes: EXT1 (A0A8D2AN68)
  3-O-{alpha-D-GlcNAc-[(1->4)-beta-D-GlcA-(1->4)-alpha-D-GlcNAc](n)-(1->4)-beta-D-GlcA-(1->3)-beta-D-Gal-(1->3)-beta-D-Gal-(1->4)-beta-D-Xyl}-L-seryl-[protein] + UDP-alpha-D-glucuronate = 3-O-{[(1->4)-beta-D-GlcA-(1->4)-alpha-D-GlcNAc](n+1)-(1->4)-beta-D-GlcA-(1->3)-beta-D-Gal-(1->3)-beta-D-Gal-(1->4)-beta-D-Xyl}-L-seryl-[protein] + UDP + H(+) [RHEA:20908]
Member: dolichyl-phosphate beta-D-mannosyltransferase (EC 2.4.1.83). Genes: DPM1 (A0A8D2AKN7)
  a di-trans,poly-cis-dolichyl phosphate + GDP-alpha-D-mannose = a di-trans,poly-cis-dolichyl beta-D-mannosyl phosphate + GDP [RHEA:21184]
Member: dolichyl-diphosphooligosaccharide--protein glycotransferase (EC 2.4.99.18). Genes: ENSSVLG00005012020.1 (A0A8D2CUJ1), ENSSVLG00005017870.1 (A0A8D2DC27), STT3B (A0A8D2JNY6)
  a di-trans,poly-cis-dolichyl diphosphooligosaccharide + L-asparaginyl-[protein] = N(4)-(oligosaccharide-(1->4)-N-acetyl-beta-D-glucosaminyl-(1->4)-N-acetyl-beta-D-glucosaminyl)-L-asparaginyl-[protein] + a di-trans,poly-cis-dolichyl diphosphate + H(+) [RHEA:22980]
Member: galactosylgalactosylxylosylprotein 3-beta-glucuronosyltransferase (EC 2.4.1.135). Genes: B3GAT3 (A0A8D2AWB2), B3GAT1 (A0A8D2B2U2), B3GAT2 (A0A8D2CW85)
  3-O-(beta-D-galactosyl-(1->3)-beta-D-galactosyl-(1->4)-beta-D-xylosyl)-L-seryl-[protein] + UDP-alpha-D-glucuronate = 3-O-(beta-D-GlcA-(1->3)-beta-D-Gal-(1->3)-beta-D-Gal-(1->4)-beta-D-Xyl)-L-seryl-[protein] + UDP + H(+) [RHEA:24168]
Member: GDP-Man:Man2GlcNAc2-PP-dolichol alpha-1,6-mannosyltransferase (EC 2.4.1.257); GDP-Man:Man1GlcNAc2-PP-dolichol alpha-1,3-mannosyltransferase (EC 2.4.1.132). Genes: ALG2 (A0A8D2JQA7)
  an alpha-D-Man-(1->3)-beta-D-Man-(1->4)-beta-D-GlcNAc-(1->4)-alpha-D-GlcNAc-diphospho-di-trans,poly-cis-dolichol + GDP-alpha-D-mannose = an alpha-D-Man-(1->3)-[alpha-D-Man-(1->6)]-beta-D-Man-(1->4)-beta-D-GlcNAc-(1->4)-alpha-D-GlcNAc-diphospho-di-trans,poly-cis-dolichol + GDP + H(+) [RHEA:29519]
  a beta-D-Man-(1->4)-beta-D-GlcNAc-(1->4)-alpha-D-GlcNAc-diphospho-di-trans,poly-cis-dolichol + GDP-alpha-D-mannose = an alpha-D-Man-(1->3)-beta-D-Man-(1->4)-beta-D-GlcNAc-(1->4)-alpha-D-GlcNAc-diphospho-di-trans,poly-cis-dolichol + GDP + H(+) [RHEA:29515]
  an alpha-D-Man-(1->6)-beta-D-Man-(1->4)-beta-D-GlcNAc-(1->4)-alpha-D-GlcNAc-diphospho-di-trans,poly-cis-dolichol + GDP-alpha-D-mannose = an alpha-D-Man-(1->3)-[alpha-D-Man-(1->6)]-beta-D-Man-(1->4)-beta-D-GlcNAc-(1->4)-alpha-D-GlcNAc-diphospho-di-trans,poly-cis-dolichol + GDP + H(+) [RHEA:79027]
  a beta-D-Man-(1->4)-beta-D-GlcNAc-(1->4)-alpha-D-GlcNAc-diphospho-di-trans,poly-cis-dolichol + GDP-alpha-D-mannose = an alpha-D-Man-(1->6)-beta-D-Man-(1->4)-beta-D-GlcNAc-(1->4)-alpha-D-GlcNAc-diphospho-di-trans,poly-cis-dolichol + GDP + H(+) [RHEA:79023]
Member: GDP-Man:Man3GlcNAc2-PP-dolichol alpha-1,2-mannosyltransferase (EC 2.4.1.131). Genes: ALG11 (A0A8D2APX8)
  an alpha-D-Man-(1->3)-[alpha-D-Man-(1->6)]-beta-D-Man-(1->4)-beta-D-GlcNAc-(1->4)-alpha-D-GlcNAc-diphospho-di-trans,poly-cis-dolichol + 2 GDP-alpha-D-mannose = an alpha-D-Man-(1->2)-alpha-D-Man-(1->2)-alpha-D-Man-(1->3)-[alpha-D-Man-(1->6)]-beta-D-Man-(1->4)-beta-D-GlcNAc-(1->4)-alpha-D-GlcNAc-diphospho-di-trans,poly-cis-dolichol + 2 GDP + 2 H(+) [RHEA:29523]
Member: dolichyl-P-Man:Man5GlcNAc2-PP-dolichol alpha-1,3-mannosyltransferase (EC 2.4.1.258). Genes: ALG3 (A0A8D2D4W2)
  an alpha-D-Man-(1->2)-alpha-D-Man-(1->2)-alpha-D-Man-(1->3)-[alpha-D-Man-(1->6)]-beta-D-Man-(1->4)-beta-D-GlcNAc-(1->4)-alpha-D-GlcNAc-diphospho-di-trans,poly-cis-dolichol + a di-trans,poly-cis-dolichyl beta-D-mannosyl phosphate = an alpha-D-Man-(1->2)-alpha-D-Man-(1->2)-alpha-D-Man-(1->3)-[alpha-D-Man-(1->3)-alpha-D-Man-(1->6)]-beta-D-Man-(1->4)-beta-D-GlcNAc-(1->4)-alpha-D-GlcNAc-diphospho-di-trans,poly-cis-dolichol + a di-trans,poly-cis-dolichyl phosphate + H(+) [RHEA:29527]
Member: dolichyl-P-Man:Man7GlcNAc2-PP-dolichol alpha-1,6-mannosyltransferase (EC 2.4.1.260). Genes: ALG12 (A0A8D2B5S6)
  an alpha-D-Man-(1->2)-alpha-D-Man-(1->2)-alpha-D-Man-(1->3)-[alpha-D-Man-(1->2)-alpha-D-Man-(1->3)-alpha-D-Man-(1->6)]-beta-D-Man-(1->4)-beta-D-GlcNAc-(1->4)-alpha-D-GlcNAc-diphospho-di-trans,poly-cis-dolichol + a di-trans,poly-cis-dolichyl beta-D-mannosyl phosphate = an alpha-D-Man-(1->2)-alpha-D-Man-(1->2)-alpha-D-Man-(1->3)-[alpha-D-Man-(1->2)-alpha-D-Man-(1->3)-[alpha-D-Man-(1->6)]-alpha-D-Man-(1->6)]-beta-D-Man-(1->4)-beta-D-GlcNAc-(1->4)-alpha-D-GlcNAc-diphospho-di-trans,poly-cis-dolichol + a di-trans,poly-cis-dolichyl phosphate + H(+) [RHEA:29535]
Member: dolichyl-P-Glc:Man9GlcNAc2-PP-dolichol alpha-1,3-glucosyltransferase (EC 2.4.1.267). Genes: ALG6 (A0A8D2B1N9)
  an alpha-D-Man-(1->2)-alpha-D-Man-(1->2)-alpha-D-Man-(1->3)-[alpha-D-Man-(1->2)-alpha-D-Man-(1->3)-[alpha-D-Man-(1->2)-alpha-D-Man-(1->6)]-alpha-D-Man-(1->6)]-beta-D-Man-(1->4)-beta-D-GlcNAc-(1->4)-alpha-D-GlcNAc-diphospho-di-trans,poly-cis-dolichol + a di-trans,poly-cis-dolichyl beta-D-glucosyl phosphate = an alpha-D-Glc-(1->3)-alpha-D-Man-(1->2)-alpha-D-Man-(1->2)-alpha-D-Man-(1->3)-[alpha-D-Man-(1->2)-alpha-D-Man-(1->3)-[alpha-D-Man-(1->2)-alpha-D-Man-(1->6)]-alpha-D-Man-(1->6)]-beta-D-Man-(1->4)-beta-D-GlcNAc-(1->4)-alpha-D-GlcNAc-diphospho-di-trans,poly-cis-dolichol + a di-trans,poly-cis-dolichyl phosphate + H(+) [RHEA:30635]
Member: glucosylceramide beta-1,4-galactosyltransferase (EC 2.4.1.274). Genes: B4GALT5 (A0A8D2CM10), B4GALT6 (A0A8D2CZD7)
  a beta-D-glucosyl-(1<->1')-N-acylsphing-4-enine + UDP-alpha-D-galactose = a beta-D-Gal-(1->4)-beta-D-Glc-(1<->1)-Cer(d18:1(4E)) + UDP + H(+) [RHEA:31495]
Member: protein O-mannose beta-1,4-N-acetylglucosaminyltransferase (EC 2.4.1.312). Genes: POMGNT2 (A0A8D2DEG5)
  3-O-(alpha-D-mannosyl)-L-threonyl-[protein] + UDP-N-acetyl-alpha-D-glucosamine = 3-O-(N-acetyl-beta-D-glucosaminyl-(1->4)-alpha-D-mannosyl)-L-threonyl-[protein] + UDP + H(+) [RHEA:37663]
Member. Genes: B4GAT1 (A0A8D2B613)
  3-O-[beta-D-Xyl-(1->4)-Rib-ol-P-Rib-ol-P-3-beta-D-GalNAc-(1->3)-beta-D-GlcNAc-(1->4)-(O-6-P-alpha-D-Man)]-Thr-[protein] + UDP-alpha-D-glucuronate = 3-O-[beta-D-GlcA-(1->3)-beta-D-Xyl-(1->4)-Rib-ol-P-Rib-ol-P-3-beta-D-GalNAc-(1->3)-beta-D-GlcNAc-(1->4)-(O-6-P-alpha-D-Man)]-Thr-[protein] + UDP + H(+) [RHEA:46860]
Member. Genes: ENSSVLG00005019459.1 (A0A8D2DIS2), ENSSVLG00005020701.1 (A0A8D2DLJ2)
  a ganglioside GM1 + GDP-beta-L-fucose = a ganglioside Fuc-GM1 + GDP + H(+) [RHEA:48292]
Member: protein O-GlcNAc transferase (EC 2.4.1.255). Genes: OGT (A0A8D2DD48)
  L-threonyl-[protein] + UDP-N-acetyl-alpha-D-glucosamine = 3-O-(N-acetyl-beta-D-glucosaminyl)-L-threonyl-[protein] + UDP + H(+) [RHEA:48908]
  L-seryl-[protein] + UDP-N-acetyl-alpha-D-glucosamine = 3-O-(N-acetyl-beta-D-glucosaminyl)-L-seryl-[protein] + UDP + H(+) [RHEA:48904]
Member: polypeptide N-acetylgalactosaminyltransferase (EC 2.4.1.41). Genes: GALNT7 (A0A8D2AJG4), GALNTL6 (A0A8D2AJI9), ENSSVLG00005006622.1 (A0A8D2AX22), GALNT9 (A0A8D2B3N1), GALNT15 (A0A8D2B5Z8), GALNT2 (A0A8D2B933), GALNT16 (A0A8D2CW41), GALNT10 (A0A8D2D247), GALNT6 (A0A8D2D4D7), GALNT3 (A0A8D2DF11), GALNT12 (A0A8D2DLK8), GALNT17 (A0A8D2DYH6), GALNT14 (A0A8D2E1N5)
  L-threonyl-[protein] + UDP-N-acetyl-alpha-D-galactosamine = a 3-O-[N-acetyl-alpha-D-galactosaminyl]-L-threonyl-[protein] + UDP + H(+) [RHEA:52424]
  L-seryl-[protein] + UDP-N-acetyl-alpha-D-galactosamine = a 3-O-[N-acetyl-alpha-D-galactosaminyl]-L-seryl-[protein] + UDP + H(+) [RHEA:23956]
Member: ditrans,polycis-polyprenyl diphosphate synthase [(2E,6E)-farnesyl diphosphate specific] (EC 2.5.1.87). Genes: ENSSVLG00005000202.1 (A0A8D2AHV8), ENSSVLG00005008163.1 (A0A8D2D258)
  n isopentenyl diphosphate + (2E,6E)-farnesyl diphosphate = a di-trans,poly-cis-polyprenyl diphosphate + n diphosphate [RHEA:53008]
Member: dolichyl-phosphate-mannose--protein mannosyltransferase (EC 2.4.1.109). Genes: POMT2 (A0A8D2DQA3)
  a di-trans,poly-cis-dolichyl beta-D-mannosyl phosphate + L-threonyl-[protein] = 3-O-(alpha-D-mannosyl)-L-threonyl-[protein] + a di-trans,poly-cis-dolichyl phosphate + H(+) [RHEA:53396]
  a di-trans,poly-cis-dolichyl beta-D-mannosyl phosphate + L-seryl-[protein] = 3-O-(alpha-D-mannosyl)-L-seryl-[protein] + a di-trans,poly-cis-dolichyl phosphate + H(+) [RHEA:17377]
Member: D-ribitol-5-phosphate cytidylyltransferase (EC 2.7.7.40). Genes: CRPPA (A0A8D2BAP7)
  D-ribose 5-phosphate + CTP + H(+) = CDP-D-ribose + diphosphate [RHEA:53872]
  D-ribulose 5-phosphate + CTP + H(+) = CDP-D-ribulose + diphosphate [RHEA:53612]
  D-ribitol 5-phosphate + CTP + H(+) = CDP-L-ribitol + diphosphate [RHEA:12456]
Member. Genes: POMGNT1 (A0A8D2CNV0)
  3-O-(alpha-D-mannosyl)-L-threonyl-[protein] + UDP-N-acetyl-alpha-D-glucosamine = 3-O-(N-acetyl-beta-D-glucosaminyl-(1->2)-alpha-D-mannosyl)-L-threonyl-[protein] + UDP + H(+) [RHEA:54128]
Member. Genes: FUT7 (A0A8D2JP63)
  an N-acetyl-alpha-neuraminyl-(2->3)-beta-D-galactosyl-(1->4)-N-acetyl-beta-D-glucosaminyl derivative + GDP-beta-L-fucose = an alpha-Neu5Ac-(2->3)-beta-D-Gal-(1->4)-[alpha-L-Fuc-(1->3)]-beta-D-GlcNAc derivative + GDP + H(+) [RHEA:56076]
Member: 4-galactosyl-N-acetylglucosaminide 3-alpha-L-fucosyltransferase (EC 2.4.1.152); 3-galactosyl-N-acetylglucosaminide 4-alpha-L-fucosyltransferase (EC 2.4.1.65). Genes: ENSSVLG00005021990.1 (A0A8D2DPP3)
  an N-acetyl-alpha-neuraminyl-(2->3)-beta-D-galactosyl-(1->4)-N-acetyl-beta-D-glucosaminyl derivative + GDP-beta-L-fucose = an alpha-Neu5Ac-(2->3)-beta-D-Gal-(1->4)-[alpha-L-Fuc-(1->3)]-beta-D-GlcNAc derivative + GDP + H(+) [RHEA:56076]
  a beta-D-galactosyl-(1->4)-N-acetyl-beta-D-glucosaminyl derivative + GDP-beta-L-fucose = a beta-D-galactosyl-(1->4)-[alpha-L-fucosyl-(1->3)]-N-acetyl-beta-D-glucosaminyl derivative + GDP + H(+) [RHEA:14257]
  an alpha-Neu5Ac-(2->3)-beta-D-Gal-(1->4)-beta-D-GlcNAc-(1->3)-beta-D-Gal-(1->4)-[alpha-L-Fuc-(1->3)]-beta-D-GlcNAc derivative + GDP-beta-L-fucose = an alpha-Neu5Ac-(2->3)-beta-D-Gal-(1->4)-[alpha-L-Fuc-(1->3)]-beta-D-GlcNAc-(1->3)-beta-D-Gal-(1->4)-[alpha-L-Fuc-(1->3)]-beta-D-GlcNAc derivative + GDP + H(+) [RHEA:52864]
  beta-D-galactosyl-(1->4)-N-acetyl-D-glucosamine + GDP-beta-L-fucose = beta-D-galactosyl-(1->4)-[alpha-L-fucosyl-(1->3)]-N-acetyl-D-glucosamine + GDP + H(+) [RHEA:62824]
  a neolactoside nLc4Cer + GDP-beta-L-fucose = a neolactoside III(3)-alpha-Fuc-nLc4Cer + GDP + H(+) [RHEA:48376]
  a beta-D-galactosyl-(1->3)-N-acetyl-beta-D-glucosaminyl derivative + GDP-beta-L-fucose = a beta-D-galactosyl-(1->3)-[alpha-L-fucosyl-(1->4)]-N-acetyl-beta-D-glucosaminyl derivative + GDP + H(+) [RHEA:23628]
  alpha-L-Fuc-(1->2)-beta-D-Gal-(1->4)-D-GlcNAc + GDP-beta-L-fucose = alpha-L-Fuc-(1->2)-beta-D-Gal-(1->4)-[alpha-L-Fuc-(1->3)]-D-GlcNAc + GDP + H(+) [RHEA:62900]
  a neolactoside nLc6Cer + GDP-beta-L-fucose = beta-D-galactosyl-(1->4)-N-acetyl-beta-D-glucosaminyl-(1->3)-beta-D-galactosyl-(1->4)-[alpha-L-fucosyl-(1->3)]-N-acetyl-beta-D-glucosaminyl-(1->3)-beta-D-galactosyl-(1->4)-beta-D-glucosyl-(1<->1')-ceramide + GDP + H(+) [RHEA:48364]
  an alpha-Neu5Ac-(2->3)-beta-D-Gal-(1->3)-D-GlcNAc derivative + GDP-beta-L-fucose = an alpha-Neu5Ac-(2->3)-beta-D-Gal-(1->3)-[alpha-L-Fuc-(1->4)]-beta-D-GlcNAc derivative + GDP + H(+) [RHEA:62904]
  N-acetyl-alpha-neuraminosyl-(2->3)-beta-D-galactosyl-(1->4)-N-acetyl-beta-D-glucosamine + GDP-beta-L-fucose = N-acetyl-alpha-neuraminosyl-(2->3)-beta-D-galactosyl-(1->4)-[alpha-L-fucosyl-(1->3)]-N-acetyl-beta-D-glucosamine + GDP + H(+) [RHEA:62836]
  a neolactoside nLc4Cer(d18:1(4E)) + GDP-beta-L-fucose = a neolactoside III(3)-alpha-Fuc-nLc4Cer(d18:1(4E)) + GDP + H(+) [RHEA:48332]
  a neolactoside VI(3)-alpha-NeuNAc-nLc6Cer + GDP-beta-L-fucose = a neolactoside VI(3)-alpha-NeuAc,III(3)-alphaFuc-nLc6Cer + GDP + H(+) [RHEA:48352]
  a neolactoside nLc6Cer(d18:1(4E)) + GDP-beta-L-fucose = a neolactoside III(3)-alpha-Fuc-nLc6Cer(d18:1(4E)) + GDP + H(+) [RHEA:48336]
Member: 4-galactosyl-N-acetylglucosaminide 3-alpha-L-fucosyltransferase (EC 2.4.1.152). Genes: FUT9 (A0A8D2CRG6)
  an N-acetyl-alpha-neuraminyl-(2->3)-beta-D-galactosyl-(1->4)-N-acetyl-beta-D-glucosaminyl derivative + GDP-beta-L-fucose = an alpha-Neu5Ac-(2->3)-beta-D-Gal-(1->4)-[alpha-L-Fuc-(1->3)]-beta-D-GlcNAc derivative + GDP + H(+) [RHEA:56076]
  a beta-D-galactosyl-(1->4)-N-acetyl-beta-D-glucosaminyl derivative + GDP-beta-L-fucose = a beta-D-galactosyl-(1->4)-[alpha-L-fucosyl-(1->3)]-N-acetyl-beta-D-glucosaminyl derivative + GDP + H(+) [RHEA:14257]
  an alpha-Neu5Ac-(2->3)-beta-D-Gal-(1->4)-beta-D-GlcNAc-(1->3)-beta-D-Gal-(1->4)-beta-D-GlcNAc derivative + GDP-beta-L-fucose = an alpha-Neu5Ac-(2->3)-beta-D-Gal-(1->4)-beta-D-GlcNAc-(1->3)-beta-D-Gal-(1->4)-[alpha-L-Fuc-(1->3)]-beta-D-GlcNAc derivative + GDP + H(+) [RHEA:68044]
  a neolactoside nLc4Cer + GDP-beta-L-fucose = a neolactoside III(3)-alpha-Fuc-nLc4Cer + GDP + H(+) [RHEA:48376]
  an alpha-L-Fuc-(1->2)-beta-D-Gal-(1->4)-beta-D-GlcNAc derivative + GDP-beta-L-fucose = an alpha-L-Fuc-(1->2)-beta-D-Gal-(1->4)-[alpha-L-Fuc-(1->3)]-beta-D-GlcNAc derivative + GDP + H(+) [RHEA:77191]
  alpha-D-galactosyl-(1->3)-beta-D-galactosyl-(1->4)-N-acetyl-beta-D-glucosaminyl-(1->3)-beta-D-galactosyl-(1->4)-beta-D-glucosyl-(1<->1')-ceramide + GDP-beta-L-fucose = a neolactoside IV(3)-alpha-Gal,III(3)-alpha-Fuc-nLc4Cer + GDP + H(+) [RHEA:48380]
  beta-D-Gal-(1->4)-beta-D-GlcNAc-(1->3)-beta-D-Gal-(1->4)-D-Glc + GDP-beta-L-fucose = beta-D-Gal-(1->4)-[alpha-L-Fuc-(1->3)]-beta-D-GlcNAc-(1->3)-beta-D-Gal-(1->4)-D-Glc + GDP + H(+) [RHEA:77187]
  alpha-N-glycoloylneuraminosyl-(2->3)-beta-D-galactosyl-(1->4)-N-acetyl-beta-D-glucosaminyl-(1->3)-beta-D-galactosyl-(1->4)-N-acetyl-beta-D-glucosaminyl-(1->3)-beta-D-galactosyl-(1->4)-beta-D-glucosyl-(1<->1')-ceramide + GDP-beta-L-fucose = alpha-N-glycoloylneuraminosyl-(2->3)-beta-D-galactosyl-(1->4)-N-acetyl-beta-D-glucosaminyl-(1->3)-beta-D-galactosyl-(1->4)-[alpha-L-fucosyl-(1->3)]-N-acetyl-beta-D-glucosaminyl-(1->3)-beta-D-galactosyl-(1->4)-beta-D-glucosyl-(1<->1')-ceramide + GDP + H(+) [RHEA:48388]
Member: 4-galactosyl-N-acetylglucosaminide 3-alpha-L-fucosyltransferase (EC 2.4.1.152). Genes: FUT4 (A0A8D2B6Z3)
  an N-acetyl-alpha-neuraminyl-(2->3)-beta-D-galactosyl-(1->4)-N-acetyl-beta-D-glucosaminyl derivative + GDP-beta-L-fucose = an alpha-Neu5Ac-(2->3)-beta-D-Gal-(1->4)-[alpha-L-Fuc-(1->3)]-beta-D-GlcNAc derivative + GDP + H(+) [RHEA:56076]
  a beta-D-galactosyl-(1->4)-N-acetyl-beta-D-glucosaminyl derivative + GDP-beta-L-fucose = a beta-D-galactosyl-(1->4)-[alpha-L-fucosyl-(1->3)]-N-acetyl-beta-D-glucosaminyl derivative + GDP + H(+) [RHEA:14257]
  an alpha-Neu5Ac-(2->3)-beta-D-Gal-(1->4)-beta-D-GlcNAc-(1->3)-beta-D-Gal-(1->4)-beta-D-GlcNAc derivative + GDP-beta-L-fucose = an alpha-Neu5Ac-(2->3)-beta-D-Gal-(1->4)-beta-D-GlcNAc-(1->3)-beta-D-Gal-(1->4)-[alpha-L-Fuc-(1->3)]-beta-D-GlcNAc derivative + GDP + H(+) [RHEA:68044]
  an alpha-Neu5Ac-(2->3)-beta-D-Gal-(1->4)-beta-D-GlcNAc6S derivative + GDP-beta-L-fucose = an alpha-Neu5Ac-(2->3)-beta-D-Gal-(1->4)-[alpha-L-Fuc-(1->3)]-beta-D-GlcNAc6S derivative + GDP + H(+) [RHEA:62004]
Member: EGF-domain serine glucosyltransferase (EC 2.4.1.376); EGF-domain serine xylosyltransferase (EC 2.4.2.63). Genes: POGLUT3 (A0A8D2JHH9)
  L-seryl-[EGF-like domain protein] + UDP-alpha-D-glucose = 3-O-(beta-D-glucosyl)-L-seryl-[EGF-like domain protein] + UDP + H(+) [RHEA:58116]
  L-seryl-[EGF-like domain protein] + UDP-alpha-D-xylose = 3-O-(beta-D-xylosyl)-L-seryl-[EGF-like domain protein] + UDP + H(+) [RHEA:62016]
Member. Genes: UGGT2 (A0A8D2CK87), UGGT1 (A0A8D2DJW4)
  N(4)-(alpha-D-Man-(1->2)-alpha-D-Man-(1->2)-alpha-D-Man-(1->3)-[alpha-D-Man-(1->2)-alpha-D-Man-(1->3)-[alpha-D-Man-(1->2)-alpha-D-Man-(1->6)]-alpha-D-Man-(1->6)]-beta-D-Man-(1->4)-beta-D-GlcNAc-(1->4)-beta-D-GlcNAc)-L-asparaginyl-[protein] (N-glucan mannose isomer 9A1,2,3B1,2,3) + UDP-alpha-D-glucose = N(4)-(alpha-D-Glc-(1->3)-alpha-D-Man-(1->2)-alpha-D-Man-(1->2)-alpha-D-Man-(1->3)-[alpha-D-Man-(1->2)-alpha-D-Man-(1->3)-[alpha-D-Man-(1->2)-alpha-D-Man-(1->6)]-alpha-D-Man-(1->6)]-beta-D-Man-(1->4)-beta-D-GlcNAc-(1->4)-beta-D-GlcNAc)-L-asparaginyl-[protein] + UDP + H(+) [RHEA:61304]
Member: EGF-domain serine xylosyltransferase (EC 2.4.2.63); EGF-domain serine glucosyltransferase (EC 2.4.1.376). Genes: POGLUT2 (A0A8D2AQ07)
  L-seryl-[EGF-like domain protein] + UDP-alpha-D-xylose = 3-O-(beta-D-xylosyl)-L-seryl-[EGF-like domain protein] + UDP + H(+) [RHEA:62016]
  L-seryl-[EGF-like domain protein] + UDP-alpha-D-glucose = 3-O-(beta-D-glucosyl)-L-seryl-[EGF-like domain protein] + UDP + H(+) [RHEA:58116]
Member: peptide-O-fucosyltransferase (EC 2.4.1.221). Genes: POFUT1 (A0A8D2ASC5), FUT11 (A0A8D2D0Y8)
  L-seryl-[protein] + GDP-beta-L-fucose = 3-O-(alpha-L-fucosyl)-L-seryl-[protein] + GDP + H(+) [RHEA:63644]
  L-threonyl-[protein] + GDP-beta-L-fucose = 3-O-(alpha-L-fucosyl)-L-threonyl-[protein] + GDP + H(+) [RHEA:70491]
Member: peptide-O-fucosyltransferase (EC 2.4.1.221). Genes: POFUT1 (A0A8D2ASD6), ENSSVLG00005021705.1 (A0A8D2DQ75), FUT10 (A0A8D2JMG6)
  L-threonyl-[protein] + GDP-beta-L-fucose = 3-O-(alpha-L-fucosyl)-L-threonyl-[protein] + GDP + H(+) [RHEA:70491]
  L-seryl-[protein] + GDP-beta-L-fucose = 3-O-(alpha-L-fucosyl)-L-seryl-[protein] + GDP + H(+) [RHEA:63644]
Member: polyprenal reductase (EC 1.3.1.94); 3-oxo-5alpha-steroid 4-dehydrogenase (NADP(+)) (EC 1.3.1.22). Genes: SRD5A3 (A0A8D2DN22)
  a di-trans,poly-cis-dolichal + NADP(+) = a di-trans,poly-cis-polyprenal + NADPH + H(+) [RHEA:80727]
  androst-4-ene-3,17-dione + NADPH + H(+) = 5alpha-androstan-3,17-dione + NADP(+) [RHEA:50816]
  a 3-oxo-5alpha-steroid + NADP(+) = a 3-oxo-Delta(4)-steroid + NADPH + H(+) [RHEA:54384]
  17beta-hydroxy-5alpha-androstan-3-one + NADP(+) = testosterone + NADPH + H(+) [RHEA:50820]
Other members. Genes: DDOST (A0A8D2ALB3), TMTC2 (A0A8D2ALB7), TMTC3 (A0A8D2ANV2), TMTC4 (A0A8D2AQE0), ENSSVLG00005003529.1 (A0A8D2AXN6), ENSSVLG00005007915.1 (A0A8D2B203), GALNT13 (A0A8D2B2Q2), ENSSVLG00005010712.1 (A0A8D2BAA3), ENSSVLG00005002671.1 (A0A8D2CLD3), GALNT8 (A0A8D2CSN6), POGLUT1 (A0A8D2CUK0), GALNT18 (A0A8D2CUQ4), ENSSVLG00005012812.1 (A0A8D2CXN8), ALG8 (A0A8D2D2E6), TUSC3 (A0A8D2D2M3), ALG9 (A0A8D2D4F4), DPM2 (A0A8D2D4H0), DPM3 (A0A8D2D983), TMTC1 (A0A8D2DAZ8), ENSSVLG00005018100.1 (A0A8D2DBY6), RPN2 (A0A8D2DFD2), OSTC (A0A8D2E2A7), RPN1 (A0A8D2JHY5), ENSSVLG00005023170.1 (A0A8D2JRV0)

Pathway: protein glycosylation (protein modification) in Sciurus vulgaris.
